peptidoglycan recycling I

Organism: Synechococcus sp. PCC 11901
Source: CyanoCyc_PCC11901 (gene list; steps from MetaCyc) (computationally predicted pathway/genome database)

Identifier: PWY0-1261
Synonyms: peptidoglycan recycling I,1,6-anhydro-N-acetylmuramic acid recycling I; cell wall recycling I; anhydromuropeptides recycling I
Pathway class: Anhydromuropeptide Recycling
Linked pathways: UDP-MurNAc-L-Ala-γ-D-Glu-meso-DAP -> UDP-N-acetylmuramoyl-pentapeptide biosynthesis I (meso-diaminopimelate containing)
Expected taxonomic range: Bacteria
Key reactions: N-acetylmuramic acid 6-phosphate etherase

Reactions in order:
1. a mature peptidoglycan (meso-DAP containing) => GlcNAc-1,6-anhMurNAc-L-Ala-γ-D-Glu-meso-DAP-D-Ala + a mature peptidoglycan (meso-DAP containing) (EC 4.2.2.29; RXN-17391; location: periplasm (sensu Gram-negative Bacteria), cytosol)
2. H+ [out] + GlcNAc-1,6-anhMurNAc-L-Ala-γ-D-Glu-meso-DAP-D-Ala [out] <=> H+ [in] + GlcNAc-1,6-anhMurNAc-L-Ala-γ-D-Glu-meso-DAP-D-Ala [in] (TRANS-RXN0-226; location: inner membrane (sensu Gram-negative Bacteria))
3. GlcNAc-1,6-anhMurNAc-L-Ala-γ-D-Glu-meso-DAP-D-Ala + H2O => N-acetyl-β-D-glucosamine-1,6-anhydro-N-acetyl-β-D-muramate + L-alanyl-γ-D-glutamyl-meso-2,6-diaminopimeloyl-D-alanine (EC 3.5.1.28; RXN0-5225)
4. N-acetyl-β-D-glucosamine-1,6-anhydro-N-acetyl-β-D-muramate + H2O => N-acetyl-D-glucosamine + 1,6-anhydro-N-acetyl-β-D-muramate (EC 3.2.1.52; RXN0-5226)
5. 1,6-anhydro-N-acetyl-β-D-muramate + ATP + H2O => H+ + N-acetyl-D-muramate 6-phosphate + ADP (EC 2.7.1.170; RXN0-4621)
6. N-acetyl-D-muramate 6-phosphate + H2O <=> N-acetyl-D-glucosamine 6-phosphate + (R)-lactate (EC 4.2.1.126; RXN0-4641)
7. N-acetyl-D-glucosamine 6-phosphate + H2O => D-glucosamine 6-phosphate + acetate (EC 3.5.1.25; NAG6PDEACET-RXN)
8. D-glucosamine 6-phosphate <=> α-D-glucosamine 1-phosphate (EC 5.4.2.10; 5.4.2.10-RXN)
9. acetyl-CoA + α-D-glucosamine 1-phosphate => N-acetyl-α-D-glucosamine 1-phosphate + coenzyme A + H+ (EC 2.3.1.157; 2.3.1.157-RXN)
10. UTP + N-acetyl-α-D-glucosamine 1-phosphate + H+ => UDP-N-acetyl-α-D-glucosamine + diphosphate (EC 2.7.7.23; NAG1P-URIDYLTRANS-RXN)
11. UDP-N-acetyl-α-D-glucosamine + phosphoenolpyruvate => UDP-N-acetyl-α-D-glucosamine-enolpyruvate + phosphate (EC 2.5.1.7; UDPNACETYLGLUCOSAMENOLPYRTRANS-RXN)
12. H+ + NADPH + UDP-N-acetyl-α-D-glucosamine-enolpyruvate => NADP+ + UDP-N-acetyl-α-D-muramate (EC 1.3.1.98; UDPNACETYLMURAMATEDEHYDROG-RXN)
13. L-alanyl-γ-D-glutamyl-meso-2,6-diaminopimeloyl-D-alanine + H2O => L-alanyl-γ-D-glutamyl-meso-diaminopimelate + D-alanine (EC 3.4.17.13; RXN0-5227; location: periplasm (sensu Gram-negative Bacteria), cytosol)
   follows step 3
14. UDP-N-acetyl-α-D-muramate + L-alanyl-γ-D-glutamyl-meso-diaminopimelate + ATP => H+ + UDP-MurNAc-L-Ala-γ-D-Glu-meso-DAP + ADP + phosphate (EC 6.3.2.45; RXN0-2361)
   follows step 12

Genes (11): FEK30_RS11305, FEK30_RS03615, FEK30_RS07010, FEK30_RS03785, FEK30_RS06330, FEK30_RS02835, FEK30_RS07060, FEK30_RS04570, FEK30_RS08835, FEK30_RS04565, FEK30_RS12920
